Organism: Massilia glaciei. Proteins placed by automatic annotation (unreviewed entries).

Other members. Genes: C7C56_027535 (A0A2U2H8X7)

Pathway: urate degradation (purine metabolism) in Massilia glaciei.
